Clusters of the STRING functional association network
Organism: Providencia stuartii
Each line gives the genes, then the name.

BGK56_00020, APG49431.1, APG49432.1, APG49433.1, ybiR, can, yaaH, APG51671.1, greB, yhgF, feoA, feoB, feoC, APG51678.1, yrdA_2-2, focA -> Mixed, incl. Iron ion homeostasis, and Aquaporin-like
can, yaaH, APG51671.1, greB, yhgF, feoA, feoB, feoC, APG51678.1, yrdA_2-2, focA -> Mixed, incl. Iron ion homeostasis, and Aquaporin-like
greB, yhgF, feoA, feoB, feoC, APG51678.1 -> Mixed, incl. YqgF/RNase H-like domain, and Transcriptional repressor, C-terminal
BGK56_00020, APG49431.1, APG49432.1, APG49433.1, ybiR -> Mixed, incl. Citrate transporter-like domain, and Adhesion of symbiont to host
crcB, eamB_2, APG49727.1, APG49769.1, appB, cydA_1, ydcR, ves_1, leuE_3, APG49867.1, leuE_2, rhtC_1, APG49944.1, yjiR, marR, APG49958.1, APG50070.1, APG50071.1, ychJ, leuE_1, APG50604.1, APG50679.1, iciA, APG50682.1, argO, mscS, clcA, yceI_1, yceJ, rarD_1, APG51111.1, APG51113.1, APG51273.1, APG51438.1, rhtB, hcpA_7, APG51530.1, eamB_2-2, rlmJ, asnC, mioC_2, eamA, APG52583.1, rhtC_2, cydA_2, cydB, ybgT, APG52964.1, aarD, lrp_3-2, lrp_2, APG52973.1, leuE_4, APG53079.1 -> Mixed, incl. LysE type translocator, and Oxidative phosphorylation
crcB, eamB_2, APG49727.1, leuE_3, APG49867.1, leuE_2, rhtC_1, APG49944.1, yjiR, marR, APG49958.1, APG50070.1, APG50071.1, ychJ, leuE_1, APG50604.1, APG50679.1, iciA, APG50682.1, argO, mscS, clcA, yceI_1, yceJ, rarD_1, APG51111.1, APG51113.1, APG51273.1, APG51438.1, rhtB, hcpA_7, APG51530.1, eamB_2-2, rlmJ, asnC, mioC_2, eamA, rhtC_2, lrp_3-2, lrp_2, APG52973.1, leuE_4, APG53079.1 -> Mixed, incl. LysE type translocator, and AsnC-type HTH domain
crcB, eamB_2, APG49727.1, leuE_3, APG49867.1, leuE_2, rhtC_1, APG49944.1, yjiR, marR, APG49958.1, APG50070.1, APG50071.1, ychJ, leuE_1, APG50604.1, APG50679.1, iciA, APG50682.1, argO, mscS, clcA, yceI_1, yceJ, APG51111.1, APG51113.1, APG51273.1, APG51438.1, rhtB, hcpA_7, APG51530.1, eamB_2-2, eamA, rhtC_2, leuE_4, APG53079.1 -> Mixed, incl. LysE type translocator, and Gated channel activity
crcB, eamB_2, leuE_3, APG49867.1, leuE_2, rhtC_1, APG49944.1, yjiR, leuE_1, APG50604.1, clcA, yceI_1, yceJ, APG51111.1, APG51113.1, APG51273.1, rhtB, hcpA_7, APG51530.1, eamB_2-2, rhtC_2, leuE_4 -> Mixed, incl. LysE type translocator, and Inorganic anion transmembrane transporter activity
eamB_2, leuE_3, leuE_2, rhtC_1, leuE_1, APG50604.1, rhtB, hcpA_7, APG51530.1, eamB_2-2, rhtC_2, leuE_4 -> LysE type translocator, and Sel1-like repeat
eamB_2, leuE_3, leuE_2, rhtC_1, eamB_2-2, rhtC_2, leuE_4 -> LysE type translocator
APG49867.1, yceI_1, yceJ, APG51111.1, APG51113.1, APG51273.1 -> Mixed, incl. YceI-like domain, and Prokaryotic cytochrome b561
APG49727.1, marR, APG49958.1, APG50070.1, APG50071.1, ychJ, APG50679.1, iciA, APG50682.1, argO, mscS, APG51438.1, eamA, APG53079.1 -> Mixed, incl. EamA-like transporter family, and SEC-C motif
APG49727.1, marR, APG49958.1, APG51438.1, APG53079.1 -> Mixed, incl. Transcriptional regulator MarR-type, conserved site, and Sulfur amino acid transmembrane transporter activity
ychJ, iciA, APG50682.1, argO, mscS, eamA -> Mixed, incl. SEC-C motif, and Basic amino acid transport
aspS, yebC, ruvC, ruvA, ruvB -> DNA helicase complex, and Holliday junction resolvase complex
rlmJ, asnC, mioC_2, lrp_3-2, lrp_2 -> AsnC-type HTH domain, and rRNA (adenine) methyltransferase activity
appB, cydA_1, cydA_2, cydB, APG52964.1, aarD -> Cytochrome ubiquinol oxidase subunit 1, and Cytochrome ubiquinol oxidase subunit 2
mdtJ, mdtI, topB_1, APG50108.1, emrE_2, sotB, nnr, sugE -> Small multidrug resistance protein, and DNA topoisomerase, type IA, central
dkgB, APG49860.1, APG49861.1, ppsC, APG50027.1, ydgJ, ydgK, rnfA, rnfB, rnfC, nqrB_2, rnfG, rnfE, rnb, APG50129.1, APG51028.1, apbE, nqrF, nqrE, nqrD, nqrC, nqrB_1, nqrA, APG51140.1, APG51141.1, APG51142.1, APG51143.1, APG51185.1, APG51186.1, yghZ, APG51322.1, APG51323.1, qorA, APG51687.1, APG51688.1, APG51689.1 -> Mixed, incl. Translocase, and Protein of unknown function DUF2569
dkgB, APG49860.1, APG49861.1, ppsC, APG50027.1, ydgJ, ydgK, rnfA, rnfB, rnfC, nqrB_2, rnfG, rnfE, rnb, APG50129.1, APG51028.1, apbE, nqrF, nqrE, nqrD, nqrC, nqrB_1, nqrA, yghZ, APG51322.1, APG51323.1, qorA -> Mixed, incl. Translocase, and Protein flavinylation
APG50027.1, ydgJ, ydgK, rnfA, rnfB, rnfC, nqrB_2, rnfG, rnfE, rnb, APG51028.1, apbE, nqrF, nqrE, nqrD, nqrC, nqrB_1, nqrA -> Translocase, and Protein flavinylation
rnfA, rnfB, rnfC, nqrB_2, rnfG, rnfE -> Electron transport
nqrF, nqrE, nqrD, nqrC, nqrB_1, nqrA -> Sodium transport
dkgB, APG49860.1, APG49861.1, ppsC, APG50129.1, yghZ, qorA -> Mixed, incl. Aldo/keto reductase family, and Zinc-binding dehydrogenase
APG51185.1, APG51186.1, APG51687.1, APG51688.1, APG51689.1 -> Protein of unknown function DUF2569, and uroporphyrin-III C-methyltransferase activity
gyrA, APG50760.1, gyrB, parE, parC -> DNA topoisomerase, type IIA-like domain superfamily
citN, ybhI_1-2, citG, APG49563.1, citF, citE_1, citD, citC, dpiB, dpiA, APG53127.1, APG49586.1, APG49587.1, APG49588.1, APG49983.1, APG49984.1, yghB, APG51288.1, APG51289.1, APG51290.1, APG51291.1, yceD_4, APG51293.1, APG51294.1, APG51295.1, APG51297.1, APG51298.1, APG51299.1, yceC, yceD_3, APG51302.1, alx_2, yceD_2, yceD_5, citE_2, kgtP, APG52332.1, APG52333.1, APG53223.1, APG52334.1, alx_1, sstT, dctA -> Mixed, incl. TerD domain, and acetyl-CoA metabolic process
citN, ybhI_1-2, citG, APG49563.1, citF, citE_1, citD, citC, dpiB, dpiA, yghB, APG51288.1, APG51289.1, APG51290.1, APG51291.1, yceD_4, APG51293.1, APG51294.1, APG51295.1, APG51297.1, APG51298.1, APG51299.1, yceC, yceD_3, APG51302.1, alx_2, yceD_2, yceD_5, citE_2, kgtP, alx_1, sstT, dctA -> Mixed, incl. TerD domain, and acetyl-CoA metabolic process
APG51288.1, APG51289.1, APG51290.1, APG51291.1, yceD_4, APG51293.1, APG51295.1, APG51297.1, APG51298.1, APG51299.1, yceC, yceD_3, APG51302.1, alx_2, yceD_2, yceD_5 -> Mixed, incl. TerD domain, and Von Willebrand factor, type A
APG51295.1, APG51297.1, APG51298.1, APG51299.1, yceC, yceD_3, APG51302.1 -> Mixed, incl. TerD domain, and TerB-like
APG51288.1, APG51289.1, APG51290.1, APG51291.1, yceD_4, APG51293.1 -> Von Willebrand factor, type A, and Protein kinase domain
citN, ybhI_1-2, citG, APG49563.1, citF, citE_1, citD, citC, dpiB, dpiA, citE_2, kgtP, dctA -> Mixed, incl. acetyl-CoA metabolic process, and Citrate carrier CitT-related
citG, APG49563.1, citF, citE_1, citD, citC -> acetyl-CoA metabolic process, and Cytidyltransferase-like domain
APG53127.1, APG49586.1, APG49587.1, APG49588.1, APG52332.1, APG52333.1, APG53223.1, APG52334.1 -> Mixed, incl. VENN motif-containing domain, and Peptidase M15C
yebF, APG50291.1, APG50292.1, APG50293.1, APG50294.1, APG50295.1, APG50296.1, APG50297.1, APG50298.1, BGK56_04765, APG50300.1, APG50301.1, APG50302.1, APG50391.1, intS_2, intA_1, APG51110.1, intS_1, dam_2, intA_6, APG52487.1, APG52488.1, APG52489.1, APG52490.1, APG52491.1, APG52492.1, APG52493.1, APG52494.1, APG52495.1, APG52496.1, APG52497.1, APG52498.1, APG52499.1, APG52500.1, APG52501.1, APG52502.1, APG52503.1, APG52504.1, APG52505.1, APG52506.1, APG52507.1, APG52508.1, APG52509.1, BGK56_16800, APG52511.1, APG52512.1, APG52516.1, APG52517.1, APG52518.1, APG52519.1, APG52520.1, APG52521.1, APG52522.1, xerD_2, APG52524.1, xerC_1, APG53049.1, APG53086.1 -> Mixed, incl. Pfam phage integrase family, and Viral process
APG50391.1, intS_2, intA_1, APG51110.1, intS_1, intA_6, APG52487.1, APG52488.1, APG52489.1, APG52490.1, APG52491.1, APG52492.1, APG52493.1, APG52494.1, APG52495.1, APG52496.1, APG52497.1, APG52498.1, APG52499.1, APG52500.1, APG52501.1, APG52502.1, APG52503.1, APG52504.1, APG52505.1, APG52506.1, APG52507.1, APG52508.1, APG52509.1, BGK56_16800, APG52511.1, APG52516.1, APG52517.1, APG52518.1, APG52519.1, APG52520.1, APG52521.1, APG52522.1, xerD_2, APG52524.1, xerC_1, APG53049.1, APG53086.1 -> Mixed, incl. Pfam phage integrase family, and Viral process
APG50391.1, APG52487.1, APG52488.1, APG52489.1, APG52490.1, APG52491.1, APG52492.1, APG52493.1, APG52494.1, APG52495.1, APG52496.1, APG52497.1, APG52498.1, APG52499.1, APG52500.1, APG52501.1, APG52502.1, APG52503.1, APG52504.1, APG52505.1, APG52506.1, APG52507.1, APG52508.1, APG52509.1, BGK56_16800, APG52511.1, APG52516.1, APG52517.1, APG52518.1, APG52519.1, APG52520.1, APG52521.1, APG52522.1, xerD_2, APG52524.1, xerC_1, APG53049.1 -> Mostly uncharacterized, incl. Viral process, and Integrase, catalytic domain
APG50391.1, APG52487.1, APG52488.1, APG52489.1, APG52490.1, APG52491.1, APG52492.1, APG52493.1, APG52494.1, APG52495.1, APG52496.1, APG52497.1, APG52498.1, APG52499.1, APG52500.1, APG52501.1, APG52502.1, APG52503.1, APG52504.1, APG52505.1, APG52506.1, APG52507.1, APG52508.1, APG52509.1, BGK56_16800, APG52511.1, APG52516.1, APG52517.1, APG52518.1, APG52519.1, APG53049.1 -> Mostly uncharacterized, incl. Viral process, and Baseplate J-like protein
APG52487.1, APG52488.1, APG52489.1, APG52490.1, APG52491.1, APG52492.1, APG52493.1, APG52494.1, APG52495.1, APG52497.1, APG52499.1, APG52500.1, APG52501.1, APG52502.1, APG52503.1, APG52504.1, APG52505.1, APG52506.1 -> Mixed, incl. Movement in host, and Bacteriophage T4, Gp38, tail fibre assembly
APG52487.1, APG52488.1, APG52489.1, APG52490.1, APG52491.1, APG52494.1, APG52495.1, APG52497.1 -> Mixed, incl. Adhesion of symbiont to host, and Bacteriophage T4, Gp38, tail fibre assembly
